Aminobenzoate degradation in Chimaeribacter coloradensis
Subsystem of 2060068.4 (emmamglass/ProbioticsAndWomensHealth), a genome-scale metabolic model of Chimaeribacter coloradensis. It holds 11 reactions and 19 genes.
The model file names no subsystems; reactions are grouped by the subsystem or pathway that their identifiers have in BiGG, VMH, KEGG or MetaCyc, so a group may be only a fragment of its pathway.
Gene identifiers with a prefix, such as squ:E4343_05725, appear to be sequence matches in KEGG and can belong to other species.

- 3-O-Methylgallate + O2 => Methanol + 2-Pyrone-4,6-dicarboxylate + H+ in the cytosol. 3-O-Methylgallate:oxygen 4,5-oxidoreductase (decyclizing) (EC 1.13.11.8), encoded by squ:E4343_05725.
- O2 + Gallate => 2 H+ + 4-Oxalomesaconate in the cytosol. Gallate:Oxygen Oxidoreductase (EC 1.13.11.57), encoded by squ:E4343_05725.
- Anthranilyl-CoA + 2 NADPH + O2 + 2 H+ => 2-Amino-5-oxo-cyclohex-1-enecarboxy-CoA + H2O + 2 NADP in the cytosol. anthranilyl-CoA,NADH:oxygen oxidoreductase (de-aromatizing) (EC 1.14.13.40), encoded by dac:Daci_4472 or samy:DB32_005280 or mrm:A7982_12512.
- 2 NADH + O2 + 2 H+ + Anthranilyl-CoA => 2-Amino-5-oxo-cyclohex-1-enecarboxy-CoA + H2O + 2 NAD in the cytosol. anthranilyl-CoA,NADH:oxygen oxidoreductase (de-aromatizing) (EC 1.14.13.40), encoded by dac:Daci_4472 or samy:DB32_005280 or mrm:A7982_12512.
- Cyanobenzene + H2O <=> Benzamide in the cytosol. benzamide hydro-lyase (EC 4.2.1.84), encoded by rtg:NCTC13098_02418 or ron:TE10_14485 or ngl:RG1141_CH20240.
- Benzamide + H2O => Benzoate + NH3 in the cytosol. Acylamide aminohydrolase (EC 3.5.1.4), encoded by lagg:B0E33_10030 or pans:FCN45_21980 or vei:Veis_0353 or laz:A8A57_16090 or fri:FraEuI1c_4979 or pbc:CD58_16885.
- o-Nitrobenzoate + 2 NADPH + 2 H+ <=> o-Hydroxylaminobenzoate + H2O + 2 NADP in the cytosol. rxn07541 (EC 1.7.1.-), encoded by ag:BAF56676.
- Vanillin + H2O + NAD <=> Vanillate + NADH + 2 H+ in the cytosol. vanillin:NAD oxidoreductase (EC 1.2.1.67), encoded by phr:C6569_00880 or pstg:E8M01_18255.
- (S)-Mandelate + FMN <=> FMNH2 + Benzoylformate in the cytosol. (S)-2-Hydroxy-2-Phenylacetate:Acceptor 2-Oxidoreductase (EC 1.1.99.31), encoded by bhm:D558_0941.
- Benzoyl phosphate + H2O => Phosphate + H+ + Benzoate in the cytosol. Benzoyl phosphate phosphohydrolase (EC 3.6.1.7), encoded by raq:Rahaq2_1619.
- 4-Hydroxybenzoate + H+ => Phenol + CO2 in the cytosol. 4-Hydroxybenzoate Carboxy-Lyase (Phenol-Forming) (EC 4.1.1.61), encoded by lax:APT61_06720.

Genes: lagg:B0E33_10030, pans:FCN45_21980, vei:Veis_0353, laz:A8A57_16090, fri:FraEuI1c_4979, pbc:CD58_16885, squ:E4343_05725, dac:Daci_4472, samy:DB32_005280, mrm:A7982_12512, rtg:NCTC13098_02418, ron:TE10_14485, ngl:RG1141_CH20240, ag:BAF56676, phr:C6569_00880, pstg:E8M01_18255, bhm:D558_0941, raq:Rahaq2_1619, lax:APT61_06720